Heme O biosynthesis in Xanthomonas hyacinthi

Class: Porphyrin-containing compound metabolism. Proteins placed by automatic annotation (unreviewed entries).

Sub-pathway: heme O from protoheme
Step 1 of 1: heme o synthase (EC 2.5.1.141). Genes: cyoE (XhyaCFBP1156_11365, A0A2S7EVU7)
  heme b + (2E,6E)-farnesyl diphosphate + H2O = Fe(II)-heme o + diphosphate [RHEA:28070]
